DTDP-L-rhamnose biosynthesis in Microbacterium ulmi

Class: Carbohydrate biosynthesis. Proteins placed by automatic annotation (unreviewed entries).

Other members. Genes: HLA99_06010 (A0A7Y2Q182)
